Regulon: HBI1 targets
Species: Arabidopsis thaliana
Database: PlantRegMap
Transcription factor gene: AT2G18300

Targets with a motif in open or footprinted chromatin (456):
AOC2, RAD23C, MCC1, TOPP3, AT3G09670, AT5G16800, AT1G75460, AT2G14800, AT1G69330, AT1G77250, AT3G09620, OPCL1, GB1, AT3G61827, AT5G01070, AT4G18950, AT1G74450, AT4G38950, AT3G48660, AT5G24830, AT3G59020, AT3G44100, AT3G09500, AT2G42750, AT1G75140,
PNC2, HAC12, AT4G16970, AT1G80245, AT3G12390, AT5G18200, SMO2-2, AT3G48830, AT5G67200, AT2G33430, AT3G20720, AT1G15290, HSC70-1, AT1G19310, SIG4, AT5G64710, AT4G28330, AT1G71090, GT72B1, MCM8, AT2G46300, AT4G14270, AT1G14345, YSL7, AT4G31360,
AT1G20515, AT2G39860, AT2G42640, AT3G60340, ESE1, AT5G66580, PRA1.A2, AT4G29420, DPE1, LpxA, AT5G50230, AT4G23103, AT1G14580, AT4G36600, AT3G11150, COR413-PM1, ST2A, AT1G21920, AT1G52618, RGP1, RPT1A, RFNR2, AT1G12160, BST1, EDM2,
AT5G07730, AT5G64220, AT5G48385, DGK1, AT2G29020, AT2G36030, AT1G31410, SDH2-3, AT5G47900, AT5G08110, AT4G16490, AT5G27970, AT5G47550, SPT, U3B, AT1G56130, AT1G24530, LCD1, AT1G16650, AT5G59400, MTP11, AT3G60286, AT5G16210, AT5G65920, AT3G54000,
AT5G16010, AT4G33467, RTFL15, AT4G39130, AT3G12210, MTACP-1, ARF16, AT4G00030, AT1G12460, AT1G03070, AT1G15320, AT3G60410, AT4G18920, FD1, AT3G15280, AT3G23570, ERF2, AT1G27330, AT3G55240, AT4G00810, AT3G46920, AT5G17262, PSAH2, NAD-ME2, AT3G49460,
PGLCT, PYL3, AT4G25390, FBH3, AT5G64780, AT5G50360, XBAT33, AT1G77420, AT3G20690, RNR2A, AT2G45434, AT5G56980, PID, AT5G01300, AT5G05250, PLS, AT3G03320, RNEE/G, EMB1303, AT5G39520, MKK9, MIR168b, SAL1, AT4G18815, DFB,
ATAF2, FRS6, SNRK2.3, AT1G47970, dNK, AT5G44080, AT3G05130, AT4G29090, AT2G23110, AT5G19120, RAB6A, NF-YA9, AT1G67792, AT5G61345, BGAL17, AT1G76660, LHCA2, AT1G64140, AT1G19980, AT1G35430, ATGSTF13, PTF1, AT5G42960, AT4G34540, AT1G04900,
AT2G29654, JAZ7, MPK15, MYB34, AT3G49480, AT1G79090, AT2G46290, KINESIN-12B, UVI4-LIKE, SIZ1, AT1G67300, PRP40C, BAM7, AT3G25716, HY2, AT5G08510, scpl16, AT3G45230, AT1G74448, AT2G34230, AT2G22900, ABCE3, AT3G09570, AT3G08640, TPPE,
JAZ3, AT5G39240, AT1G62870, AT1G78560, CKB2, AT3G27420, AT3G11770, AQI, AT3G49820, AT1G71080, SYP23, DFR, LOG6, LCAT3, PEN2, AT1G28530, AT3G15290, rps15ae, AT4G23490, AT5G26200, UGT73B4, AAE13, TPPH, AT1G44080, PSBP-2,
F8H, GSL1, CBL9, UGT85A5, PAO2, ADH1, AT2G46535, PBRP, AT1G63720, AT1G32760, CPA, RPL23AA, BIM2, AT1G09665, AT5G60000, AT1G11960, SMO2-1, AT3G12385, RING1A, AT3G61826, HIPP27, FEI1, AT1G72250, AT5G48675, DAR6,
AT5G05480, WDR5a, AT5G66080, AT2G31010, AT3G07030, UGT85A3, TOPP7, AT3G59650, GDH1, AT4G30310, bZIP52, BZIP61, AT5G18180, PSBP-1, PIMT2, AT1G14490, AT3G48820, PRA7, AT1G69910, SDE3, CNI1, AT3G07185, AT4G17720, OPT3, AT5G66780,
AT1G73170, AT5G49100, AT3G56580, AT1G64150, SWI1, ACR6, ROC5, CCP1, ABI5, MIR164b, SCE1, ALDH2C4, AT2G18780, AT2G41312, SD3, AT2G43140, FMO1, AT1G05030, AT5G21378, AT5G60590, RAD23A, AT5G44283, MFP1, AT1G50440, JKD,
AT3G58640, AT5G01881, AT3G12502, AT1G20670, SP1L4, PLDEPSILON, AT1G79630, RS31a, AT5G13240, AT2G16245, NACA2, AT2G34224, MIR164c, AT3G03550, AT4G24200, MC7, APX3, AT5G66090, BEH4, AT1G12150, PRF3, ATG8E, AT1G03050, AT1G62863, TFIIIA,
AT2G44660, AT1G04560, TKI1, MPK7, ENOC, AT5G49435, FHL, AT5G17190, AT5G18190, CIB1, AT1G80865, AT2G24390, AGD6, AT1G21975, AT1G11970, RBCS3B, SNX2a, BTS, ftsh10, HEMD, RGP2, AT5G42290, PRXCA, AT1G79100, UGT85A7,
AT1G52615, AT5G03140, HSFA2, TRZ1, AT1G69340, AT1G52710, AT3G16010, AT5G02730, AT2G34186, ILL6, AT1G25240, AT4G23820, AT1G19970, ABS2, AT1G52510, DNF, AT1G33290, BGAL16, ARP5, AT1G26771, AT4G14805, AT1G80120, AFP2, AT3G09690, AT1G69480,
SIR, MES5, ARL2, AT1G52220, UVI4, GolS3, AT2G39240, RGLG3, BAG7, AT3G02480, ftsh4, AT2G38025, AT1G77660, AT3G11930, AT2G22530, EXPA2, AT3G57890, AT2G38820, AT3G62940, FAB1A, PP2CA, PP2-B15, AT4G23840, AT5G16140, AT1G79300,
INVH, Cpn60beta3, TUB7, AT1G15330, AT3G07180, GAUT3, AT2G24370, GBF1, ckl12, AT1G73120, AT3G27809, AT5G25990, AT3G54500, NOL, AT2G43018, ATB' ALPHA, I-2, AT3G49810, DWF5, ACC1, EMB3101, LRP1, AT1G68110, AT4G14300, LGT9,
AT3G54460, AT2G36895, AT5G12980, ELF5A-3, AT1G64142, LSU3, CAC3, AT5G58450, AT3G49270, AT3G24190, AT2G35220, AT3G21320, AT3G50751, NAP1;4, AT2G24380, AOX2, AT2G21640, AT5G52820, AT1G19490, AT1G78990, NAC014, TBL2, NF-YA1, AT1G07500, ISA1,
LGT8, TTG2, AT5G52815, FEI2, AT5G65300, AT1G28540
